Organism: Coccomyxa subellipsoidea C-169. Proteins placed by automatic annotation (unreviewed entries).

Member: 15-cis-phytoene desaturase (EC 1.3.5.5). Genes: COCSUDRAFT_47651 (I0YWB9)
  2 a plastoquinone + 15-cis-phytoene = 9,9',15-tri-cis-zeta-carotene + 2 a plastoquinol [RHEA:30287]
Member: 9,9'-di-cis-zeta-carotene desaturase (EC 1.3.5.6). Genes: COCSUDRAFT_35471 (I0Z5M9)
  9,9'-di-cis-zeta-carotene + 2 a quinone = 7,7',9,9'-tetra-cis-lycopene + 2 a quinol [RHEA:30955]
Member: prolycopene isomerase (EC 5.2.1.13). Genes: COCSUDRAFT_52594 (I0Z5C5)
  7,7',9,9'-tetra-cis-lycopene = all-trans-lycopene [RHEA:30971]

Pathway: lycopene biosynthesis (carotenoid biosynthesis) in Coccomyxa subellipsoidea C-169.
